Cationic antimicrobial peptide (CAMP) resistance - Pseudorhizobium flavum
KEGG pathway rfv01503
Organism: Pseudorhizobium flavum (Prokaryotes > Bacteria > Alphaproteobacteria > Pseudorhizobium)
Projected from a reference pathway through KEGG orthologs, so not all of it need apply to this organism.
Only part of this genome's gene assignments is listed here.
Class: Human Diseases > Drug resistance: antimicrobial

Cationic antimicrobial peptides (CAMPs) play an important role in host defense against microbial infection and are key components of the innate immune response. These are found among all classes of life ranging from prokaryotes to humans. In addition to the natural peptides, thousands of synthetic variants have been produced. CAMPs weaken the integrity of the bacterial inner and outer membranes and subsequently kill bacterial cells. On the other hand, bacteria have developed a number of mechanisms against CAMPs. These resistance mechanisms include decreased affinity to CAMPs by substitution of anionic cell surface constituents with cationic molecules; biosynthesis and crosslinking of cell envelope components; external trapping mechanisms that bind or neutralize the CAMPs by direct secretion of proteins, or the release of CAMPs binding molecules from the host cell surface; membrane efflux pumps; and production of peptidases.

Interactions and regulation (reference wiring, genes placed by orthology):
RFYW14_04617 [prtC] inhibits LL-37.
RFYW14_01666 [lpxA] activates KDO2-lipid A.

Genes:
RFYW14_01666: acyl-ACP--UDP-N-acetylglucosamine O-acyltransferase [K00677; EC 2.3.1.129]
RFYW14_04617: hypothetical protein [K01406; EC 3.4.24.40]
RFYW14_01499: N-acetylmuramoyl-L-alanine amidase [K01448; EC 3.5.1.28]
RFYW14_02582: efflux RND transporter periplasmic adaptor subunit [K03585]
RFYW14_01898: phosphoethanolamine transferase [K03760; EC 2.7.8.43]
RFYW14_01112: serine peptidase [K04771; EC 3.4.21.107]
RFYW14_02180: serine protease [K04771; EC 3.4.21.107]
RFYW14_03921: serine peptidase [K04771; EC 3.4.21.107]
